Mycolic acid biosynthesis - Citrobacter arsenatis
KEGG pathway cars00074
Organism: Citrobacter arsenatis (Prokaryotes > Bacteria > Enterobacteria > Citrobacter)
Genes are placed on KEGG's reference pathway by orthology. The organism may not use every step.
Class: Metabolism > Lipid metabolism

Mycolic acids are alpha-alkyl, beta-hydroxy long-chain fatty acids, which are essential components of the cell walls of mycobacteria and related bacteria such as Nocardia and Rhodococcus. The structures of mycolic acids are composed of a meromycolic chain and an alpha-branch. Functional groups and carbon chain lengths vary depending on the genus, species and strain levels of bacteria. Corynebacteria also synthesize mycolic acids, called corynomycolic acids, which are shorter and less modified than mycobacterial mycolic acids. In mycobacteria, the biosynthetic pathway starts with de novo synthesis and elongation of fatty acids by FAS I and FAS II, respectively. FAS II products undergo further elongation, desaturation and modification to produce meromycolic acids, while carboxylation of very-long-chain acyl-CoA further elongated by FAS I yields carboxyacyl-CoA (alpha-branch). Mycolic beta-ketoester formed by condensation of the activated meromycolic chain and the carboxylated acyl chain, upon reduction, leads to the mature mycolate, TMM (trehalose monomycolate). Mycolyltransferase (Ag85) then catalyzes the transfer of a mycolate from TMM to the cell wall arabinogalactan and to other TMMs to form mAGP and TDM (trehalose dimycolate), respectively.

Reactions
- Malonyl-CoA + Acyl-carrier protein => Malonyl-[acyl-carrier protein]. Malonyl-CoA + Acyl-carrier protein <=> CoA + Malonyl-[acyl-carrier protein] (R01626, EC 2.3.1.39). Catalysed by [acyl-carrier-protein] S-malonyltransferase: fabD (E1B03_10590).
- Apo-[acyl-carrier protein] => Acyl-carrier protein. CoA + Apo-[acyl-carrier protein] <=> Adenosine 3',5'-bisphosphate + Acyl-carrier protein (R01625, EC 2.7.8.7). Catalysed by holo-[acyl-carrier protein] synthase: E1B03_19805; enterobactin synthetase component D / holo-[acyl-carrier protein] synthase: entD (E1B03_08070).
